Clusters of the STRING functional association network
Organism: Kitasatospora griseola
Each line gives the genes, then the name.

KIQ67232.1 (ABC transporter permease); KIQ66344.1 (Sugar ABC transporter permease); KIQ66345.1 (Sugar ABC transporter ATP-binding protein); KIQ66346.1 (LacI family transcriptional regulator); KIQ66351.1 (ABC transporter permease); KIQ66352.1 (Sugar ABC transporter ATP-binding protein); KIQ66353.1 (Sugar ABC transporter substrate-binding protein); KIQ64428.1 (ABC transporter substrate-binding protein); KIQ64429.1 (Sugar ABC transporter ATP-binding protein); KIQ64430.1 (ABC transporter permease); KIQ64993.1 (ABC transporter substrate-binding protein); KIQ61880.1 (Sugar ABC transporter substrate-binding protein); KIQ63898.1 (ABC transporter); KIQ61881.1 (Sugar ABC transporter permease) -> Periplasmic binding protein, and ABC transporter, permease
KIQ67232.1 (ABC transporter permease); KIQ66344.1 (Sugar ABC transporter permease); KIQ66345.1 (Sugar ABC transporter ATP-binding protein); KIQ66346.1 (LacI family transcriptional regulator); KIQ64428.1 (ABC transporter substrate-binding protein); KIQ64429.1 (Sugar ABC transporter ATP-binding protein); KIQ64430.1 (ABC transporter permease) -> ABC transporter, permease, and Periplasmic binding protein
KIQ67306.1 (Hypothetical protein); KIQ66709.1 (LacI family transcriptional regulator); KIQ66760.1 (LacI family transcriptional regulator); KIQ66993.1 (LacI family transcriptional regulator); KIQ65468.1 (Hypothetical protein); KIQ63833.1 (LacI family transcriptional regulator); KIQ63834.1 (LacI family transcriptional regulator); KIQ61631.1 (Hypothetical protein); KIQ62274.1 (Integration host factor); KIQ63064.1 (Transcriptional regulator) -> Transcriptional regulator LacI/GalR-like, sensor domain
KIQ67306.1 (Hypothetical protein); KIQ66760.1 (LacI family transcriptional regulator); KIQ65468.1 (Hypothetical protein); KIQ61631.1 (Hypothetical protein); KIQ63064.1 (Transcriptional regulator) -> Transcriptional regulator LacI/GalR-like, sensor domain
KIQ64494.1 (Spermidine/putrescine ABC transporter ATP-binding protein); KIQ65886.1 (ABC transporter permease); KIQ65887.1 (ABC transporter permease); KIQ64495.1 (ABC transporter substrate-binding protein); KIQ65989.1 (ABC transporter ATP-binding protein); KIQ65054.1 (Molybdate-binding protein); KIQ65689.1 (MerR family transcriptional regulator) -> Mixed, incl. Molybdate/tungstate binding, C-terminal, and Molybdate ion transport
KIQ65586.1 (Hypothetical protein); KIQ65587.1 (Hypothetical protein); KIQ63297.1 (MFS transporter); KIQ63298.1 (Hypothetical protein); KIQ63299.1 (Hypothetical protein) -> Mixed, incl. Helix_turn _helix lactose operon repressor, and Sporulation
KIQ67226.1 (Hypothetical protein); KIQ67230.1 (FAD binding domain-containing protein); KIQ67263.1 (Aldo/keto reductase); KIQ66559.1 (Hypothetical protein); KIQ67294.1 (Hypothetical protein); KIQ66649.1 (30S ribosomal protein S6 modification protein RimK); KIQ66755.1 (Aldo/keto reductase); KIQ66763.1 (NAD-dependent dehydratase); KIQ66814.1 (Aldo/keto reductase); KIQ66836.1 (TetR family transcriptional regulator); KIQ66837.1 (Aldo/keto reductase); KIQ66894.1 (Oxidoreductase); KIQ64729.1 (Hypothetical protein); KIQ64730.1 (Hypothetical protein); KIQ64731.1 (Hypothetical protein); KIQ65042.1 (Major facilitator transporter); KIQ65043.1 (ArsR family transcriptional regulator); KIQ65985.1 (Hypothetical protein); KIQ65044.1 (Hypothetical protein); KIQ65097.1 (L-glyceraldehyde 3-phosphate reductase); KIQ65098.1 (Hemoglobin); egtD (histidyl-tRNA synthetase); egtB (Sulfatase-modifying factor 1); egtA (Glutamate--cysteine ligase); KIQ65203.1 (Hypothetical protein); KIQ65204.1 (Hypothetical protein); KIQ65205.1 (Hypothetical protein); KIQ65261.1 (Aldo/keto reductase); KIQ65262.1 (Hypothetical protein); KIQ65264.1 (Hypothetical protein); KIQ65391.1 (Glutamate--cysteine ligase); KIQ65392.1 (Membrane protein); KIQ65393.1 (Hypothetical protein); KIQ65443.1 (Aldo/keto reductase); KIQ65480.1 (Aldo/keto reductase); KIQ66088.1 (Aldo/keto reductase); KIQ65707.1 (2,5-diketo-D-gluconic acid reductase); KIQ65743.1 (Hypothetical protein); KIQ65744.1 (Sulfatase-modifying factor protein); KIQ65745.1 (Hypothetical protein); KIQ65748.1 (Aldo/keto reductase); KIQ65807.1 (Hypothetical protein); KIQ65808.1 (Hypothetical protein); KIQ63827.1 (Oxidoreductase); KIQ61928.1 (PadR family transcriptional regulator); KIQ61929.1 (Hypothetical protein); KIQ61930.1 (Hypothetical protein); KIQ61931.1 (Von Willebrand factor type A domain protein); KIQ61932.1 (Hypothetical protein); KIQ62023.1 (Aldo/keto reductase); KIQ62376.1 (Hypothetical protein); KIQ63995.1 (N-acyl-L-amino acid amidohydrolase); KIQ64067.1 (Transposase); KIQ62924.1 (Hypothetical protein); KIQ64069.1 (Alcohol dehydrogenase); KIQ64103.1 (Amidohydrolase); KIQ63228.1 (Dodecin family protein); KIQ63383.1 (Oxidoreductase); KIQ63490.1 (Methyltransferase); KIQ64220.1 (Adenylate cyclase) -> Mixed, incl. Aldo/keto reductase family, and Amino-acid betaine metabolic process
KIQ67226.1 (Hypothetical protein); KIQ67230.1 (FAD binding domain-containing protein); KIQ67263.1 (Aldo/keto reductase); KIQ66755.1 (Aldo/keto reductase); KIQ66763.1 (NAD-dependent dehydratase); KIQ66814.1 (Aldo/keto reductase); KIQ66836.1 (TetR family transcriptional regulator); KIQ66837.1 (Aldo/keto reductase); KIQ66894.1 (Oxidoreductase); KIQ64729.1 (Hypothetical protein); KIQ64730.1 (Hypothetical protein); KIQ64731.1 (Hypothetical protein); KIQ65042.1 (Major facilitator transporter); KIQ65043.1 (ArsR family transcriptional regulator); KIQ65985.1 (Hypothetical protein); KIQ65044.1 (Hypothetical protein); KIQ65097.1 (L-glyceraldehyde 3-phosphate reductase); KIQ65098.1 (Hemoglobin); KIQ65261.1 (Aldo/keto reductase); KIQ65262.1 (Hypothetical protein); KIQ65264.1 (Hypothetical protein); KIQ65443.1 (Aldo/keto reductase); KIQ65480.1 (Aldo/keto reductase); KIQ66088.1 (Aldo/keto reductase); KIQ65707.1 (2,5-diketo-D-gluconic acid reductase); KIQ65748.1 (Aldo/keto reductase); KIQ63827.1 (Oxidoreductase); KIQ61928.1 (PadR family transcriptional regulator); KIQ61929.1 (Hypothetical protein); KIQ61930.1 (Hypothetical protein); KIQ61931.1 (Von Willebrand factor type A domain protein); KIQ61932.1 (Hypothetical protein); KIQ62023.1 (Aldo/keto reductase); KIQ64067.1 (Transposase); KIQ62924.1 (Hypothetical protein); KIQ64069.1 (Alcohol dehydrogenase); KIQ63383.1 (Oxidoreductase); KIQ64220.1 (Adenylate cyclase) -> Mixed, incl. Aldo/keto reductase family, and Ferritin-like
KIQ67230.1 (FAD binding domain-containing protein); KIQ67263.1 (Aldo/keto reductase); KIQ66755.1 (Aldo/keto reductase); KIQ66763.1 (NAD-dependent dehydratase); KIQ66814.1 (Aldo/keto reductase); KIQ66894.1 (Oxidoreductase); KIQ65097.1 (L-glyceraldehyde 3-phosphate reductase); KIQ65098.1 (Hemoglobin); KIQ65261.1 (Aldo/keto reductase); KIQ65262.1 (Hypothetical protein); KIQ65264.1 (Hypothetical protein); KIQ65443.1 (Aldo/keto reductase); KIQ65480.1 (Aldo/keto reductase); KIQ66088.1 (Aldo/keto reductase); KIQ65707.1 (2,5-diketo-D-gluconic acid reductase); KIQ65748.1 (Aldo/keto reductase); KIQ63827.1 (Oxidoreductase); KIQ61928.1 (PadR family transcriptional regulator); KIQ61929.1 (Hypothetical protein); KIQ61930.1 (Hypothetical protein); KIQ61931.1 (Von Willebrand factor type A domain protein); KIQ61932.1 (Hypothetical protein); KIQ62023.1 (Aldo/keto reductase); KIQ64067.1 (Transposase); KIQ62924.1 (Hypothetical protein); KIQ64069.1 (Alcohol dehydrogenase); KIQ63383.1 (Oxidoreductase); KIQ64220.1 (Adenylate cyclase) -> Aldo/keto reductase family, and Hydroxyacylglutathione hydrolase activity
KIQ67263.1 (Aldo/keto reductase); KIQ66755.1 (Aldo/keto reductase); KIQ66814.1 (Aldo/keto reductase); KIQ66894.1 (Oxidoreductase); KIQ65097.1 (L-glyceraldehyde 3-phosphate reductase); KIQ65098.1 (Hemoglobin); KIQ65261.1 (Aldo/keto reductase); KIQ65262.1 (Hypothetical protein); KIQ65264.1 (Hypothetical protein); KIQ65443.1 (Aldo/keto reductase); KIQ65480.1 (Aldo/keto reductase); KIQ66088.1 (Aldo/keto reductase); KIQ65707.1 (2,5-diketo-D-gluconic acid reductase); KIQ65748.1 (Aldo/keto reductase); KIQ63827.1 (Oxidoreductase); KIQ62023.1 (Aldo/keto reductase); KIQ63383.1 (Oxidoreductase) -> Aldo/keto reductase family
KIQ67263.1 (Aldo/keto reductase); KIQ66755.1 (Aldo/keto reductase); KIQ66814.1 (Aldo/keto reductase); KIQ66894.1 (Oxidoreductase); KIQ65443.1 (Aldo/keto reductase); KIQ65480.1 (Aldo/keto reductase); KIQ66088.1 (Aldo/keto reductase); KIQ65707.1 (2,5-diketo-D-gluconic acid reductase); KIQ65748.1 (Aldo/keto reductase); KIQ63827.1 (Oxidoreductase); KIQ62023.1 (Aldo/keto reductase); KIQ63383.1 (Oxidoreductase) -> Aldo/keto reductase family
KIQ66755.1 (Aldo/keto reductase); KIQ66814.1 (Aldo/keto reductase); KIQ66894.1 (Oxidoreductase); KIQ65443.1 (Aldo/keto reductase); KIQ66088.1 (Aldo/keto reductase); KIQ65707.1 (2,5-diketo-D-gluconic acid reductase); KIQ63827.1 (Oxidoreductase) -> Aldo/keto reductase family
KIQ61928.1 (PadR family transcriptional regulator); KIQ61929.1 (Hypothetical protein); KIQ61930.1 (Hypothetical protein); KIQ61931.1 (Von Willebrand factor type A domain protein); KIQ61932.1 (Hypothetical protein) -> Mixed, incl. Von Willebrand factor, type A, and Protein dephosphorylation
KIQ67226.1 (Hypothetical protein); KIQ66836.1 (TetR family transcriptional regulator); KIQ66837.1 (Aldo/keto reductase); KIQ64729.1 (Hypothetical protein); KIQ64730.1 (Hypothetical protein); KIQ64731.1 (Hypothetical protein); KIQ65042.1 (Major facilitator transporter); KIQ65043.1 (ArsR family transcriptional regulator); KIQ65985.1 (Hypothetical protein); KIQ65044.1 (Hypothetical protein) -> Mixed, incl. Ferritin-like, and GMC oxidoreductase
KIQ66836.1 (TetR family transcriptional regulator); KIQ66837.1 (Aldo/keto reductase); KIQ64729.1 (Hypothetical protein); KIQ64730.1 (Hypothetical protein); KIQ64731.1 (Hypothetical protein) -> Mixed, incl. Ferritin-like, and GMC oxidoreductase
KIQ66559.1 (Hypothetical protein); KIQ67294.1 (Hypothetical protein); KIQ66649.1 (30S ribosomal protein S6 modification protein RimK); egtD (histidyl-tRNA synthetase); egtB (Sulfatase-modifying factor 1); egtA (Glutamate--cysteine ligase); KIQ65203.1 (Hypothetical protein); KIQ65204.1 (Hypothetical protein); KIQ65205.1 (Hypothetical protein); KIQ65391.1 (Glutamate--cysteine ligase); KIQ65392.1 (Membrane protein); KIQ65393.1 (Hypothetical protein); KIQ65743.1 (Hypothetical protein); KIQ65744.1 (Sulfatase-modifying factor protein); KIQ65745.1 (Hypothetical protein); KIQ65807.1 (Hypothetical protein); KIQ65808.1 (Hypothetical protein); KIQ62376.1 (Hypothetical protein); KIQ63995.1 (N-acyl-L-amino acid amidohydrolase); KIQ64103.1 (Amidohydrolase); KIQ63228.1 (Dodecin family protein); KIQ63490.1 (Methyltransferase) -> Mixed, incl. Ergothioneine metabolic process, and Amidohydrolase
egtD (histidyl-tRNA synthetase); egtB (Sulfatase-modifying factor 1); egtA (Glutamate--cysteine ligase); KIQ65203.1 (Hypothetical protein); KIQ65204.1 (Hypothetical protein); KIQ65205.1 (Hypothetical protein); KIQ65743.1 (Hypothetical protein); KIQ65744.1 (Sulfatase-modifying factor protein); KIQ65745.1 (Hypothetical protein); KIQ63228.1 (Dodecin family protein); KIQ63490.1 (Methyltransferase) -> Mixed, incl. Ergothioneine metabolic process, and HEAT repeats
egtD (histidyl-tRNA synthetase); egtB (Sulfatase-modifying factor 1); egtA (Glutamate--cysteine ligase); KIQ65744.1 (Sulfatase-modifying factor protein); KIQ63228.1 (Dodecin family protein) -> Ergothioneine metabolic process, and C-type lectin fold
KIQ66322.1 (ATP-dependent DNA ligase); ku (DNA repair protein); KIQ66630.1 (ATP-dependent DNA ligase); KIQ65634.1 (ATP-dependent DNA ligase); KIQ65635.1 (ATP-dependent DNA ligase) -> Non-homologous end-joining
KIQ67294.1 (Hypothetical protein); KIQ66649.1 (30S ribosomal protein S6 modification protein RimK); KIQ65391.1 (Glutamate--cysteine ligase); KIQ65392.1 (Membrane protein); KIQ65393.1 (Hypothetical protein) -> ATP-grasp fold, RimK-type, and Glutamate-cysteine ligase activity
KIQ66652.1 (protein-L-isoaspartate O-methyltransferase); KIQ64568.1 (Phosphohistidine phosphatase); KIQ65124.1 (Acetyltransferase); KIQ62898.1 (Hypothetical protein); KIQ62899.1 (Fe-S cluster assembly protein HesB); KIQ62900.1 (FBP domain-containing protein); KIQ63344.1 (Hypothetical protein); KIQ63345.1 (Phosphoglycerate mutase); KIQ63346.1 (Cupin); KIQ64159.1 (Short-chain dehydrogenase); KIQ61500.1 (Hypothetical protein); KIQ61501.1 (Hypothetical protein) -> Mixed, incl. Phosphoglycerate mutase family, and Transcription regulator complex
KIQ62898.1 (Hypothetical protein); KIQ62899.1 (Fe-S cluster assembly protein HesB); KIQ62900.1 (FBP domain-containing protein); KIQ63344.1 (Hypothetical protein); KIQ63345.1 (Phosphoglycerate mutase); KIQ63346.1 (Cupin); KIQ64159.1 (Short-chain dehydrogenase) -> Mixed, incl. Phosphoglycerate mutase family, and CYTH-like domain superfamily
KIQ66652.1 (protein-L-isoaspartate O-methyltransferase); KIQ64568.1 (Phosphohistidine phosphatase); KIQ65124.1 (Acetyltransferase); KIQ61500.1 (Hypothetical protein); KIQ61501.1 (Hypothetical protein) -> Mixed, incl. Transcription regulator complex, and Peptidyl-threonine dephosphorylation
KIQ66202.1 (Chemotaxis protein); KIQ66282.1 (TetR family transcriptional regulator); KIQ66384.1 (Universal stress protein UspA); KIQ66386.1 (Poly-gamma-glutamate biosynthesis protein); KIQ66390.1 (Hypothetical protein); KIQ66391.1 (Hypothetical protein); KIQ66393.1 (Hypothetical protein); KIQ66683.1 (Hypothetical protein); KIQ66866.1 (Hypothetical protein); KIQ66867.1 (RNA polymerase sigma24 factor); KIQ66990.1 (Hypothetical protein); KIQ66991.1 (Hypothetical protein); KIQ64372.1 (Fis family transcriptional regulator); KIQ64624.1 (Hypothetical protein); KIQ64625.1 (Hypoxic response protein 1); KIQ64626.1 (Hypothetical protein); KIQ64627.1 (Poly-gamma-glutamate biosynthesis protein); KIQ65918.1 (Hypothetical protein); KIQ64637.1 (Hypothetical protein); KIQ64638.1 (Hypothetical protein); KIQ64643.1 (Hypothetical protein); KIQ64644.1 (Hypothetical protein); KIQ64645.1 (Integrase); KIQ64646.1 (Hypothetical protein); KIQ64651.1 (Phosphoribosyl transferase); KIQ64655.1 (Surface antigen); KIQ64656.1 (Polysaccharide deacetylase); KIQ64657.1 (Hypothetical protein); KIQ64658.1 (Hypothetical protein); KIQ64659.1 (Universal stress protein UspA); KIQ64660.1 (Hypothetical protein); KIQ64661.1 (Hypothetical protein); KIQ64716.1 (Hypothetical protein); KIQ64746.1 (Hypothetical protein); KIQ64845.1 (Hypothetical protein); KIQ65111.1 (Hypothetical protein); whiB (Transcription factor WhiB); KIQ65147.1 (Hypothetical protein); KIQ66084.1 (Hypothetical protein); KIQ65551.1 (Phosphoribosyl transferase); KIQ65553.1 (Hypothetical protein); KIQ65683.1 (Hypothetical protein); KIQ63906.1 (Methylase); KIQ62737.1 (Hypothetical protein); KIQ62738.1 (Methyltransferase); KIQ64128.1 (Hypothetical protein); KIQ63436.1 (Cupin) -> Mixed, incl. Response to hypoxia, and Capsule synthesis protein, CapA
KIQ66282.1 (TetR family transcriptional regulator); KIQ66384.1 (Universal stress protein UspA); KIQ66393.1 (Hypothetical protein); KIQ66683.1 (Hypothetical protein); KIQ66990.1 (Hypothetical protein); KIQ66991.1 (Hypothetical protein); KIQ65918.1 (Hypothetical protein); KIQ64637.1 (Hypothetical protein); KIQ64638.1 (Hypothetical protein); KIQ64655.1 (Surface antigen); KIQ64656.1 (Polysaccharide deacetylase); KIQ64657.1 (Hypothetical protein); KIQ64658.1 (Hypothetical protein); KIQ64659.1 (Universal stress protein UspA); KIQ64660.1 (Hypothetical protein); KIQ64661.1 (Hypothetical protein); KIQ64716.1 (Hypothetical protein); KIQ64746.1 (Hypothetical protein); KIQ65111.1 (Hypothetical protein); whiB (Transcription factor WhiB); KIQ65147.1 (Hypothetical protein); KIQ66084.1 (Hypothetical protein); KIQ65553.1 (Hypothetical protein); KIQ62737.1 (Hypothetical protein); KIQ62738.1 (Methyltransferase); KIQ64128.1 (Hypothetical protein) -> Universal stress protein A family, and Transcription factor WhiB
KIQ66384.1 (Universal stress protein UspA); KIQ66393.1 (Hypothetical protein); KIQ66683.1 (Hypothetical protein); KIQ66990.1 (Hypothetical protein); KIQ66991.1 (Hypothetical protein); KIQ65918.1 (Hypothetical protein); KIQ64716.1 (Hypothetical protein); KIQ64746.1 (Hypothetical protein); KIQ65111.1 (Hypothetical protein); whiB (Transcription factor WhiB); KIQ65147.1 (Hypothetical protein); KIQ66084.1 (Hypothetical protein); KIQ65553.1 (Hypothetical protein); KIQ64128.1 (Hypothetical protein) -> Universal stress protein A family
KIQ66384.1 (Universal stress protein UspA); KIQ66683.1 (Hypothetical protein); KIQ66991.1 (Hypothetical protein); KIQ65918.1 (Hypothetical protein); KIQ64716.1 (Hypothetical protein); KIQ66084.1 (Hypothetical protein); KIQ65553.1 (Hypothetical protein); KIQ64128.1 (Hypothetical protein) -> Universal stress protein A family
KIQ64655.1 (Surface antigen); KIQ64656.1 (Polysaccharide deacetylase); KIQ64657.1 (Hypothetical protein); KIQ64658.1 (Hypothetical protein); KIQ64659.1 (Universal stress protein UspA) -> Universal stress protein A family, and NodB homology domain
KIQ66202.1 (Chemotaxis protein); KIQ66390.1 (Hypothetical protein); KIQ66391.1 (Hypothetical protein); KIQ64372.1 (Fis family transcriptional regulator); KIQ64624.1 (Hypothetical protein); KIQ64625.1 (Hypoxic response protein 1); KIQ64626.1 (Hypothetical protein); KIQ64627.1 (Poly-gamma-glutamate biosynthesis protein); KIQ64643.1 (Hypothetical protein); KIQ64644.1 (Hypothetical protein); KIQ64645.1 (Integrase); KIQ64646.1 (Hypothetical protein); KIQ64651.1 (Phosphoribosyl transferase); KIQ64845.1 (Hypothetical protein); KIQ65551.1 (Phosphoribosyl transferase); KIQ65683.1 (Hypothetical protein); KIQ63906.1 (Methylase) -> Mixed, incl. mRNA surveillance pathway, and Phosphoribosyl transferase domain
KIQ64372.1 (Fis family transcriptional regulator); KIQ64624.1 (Hypothetical protein); KIQ64625.1 (Hypoxic response protein 1); KIQ64626.1 (Hypothetical protein); KIQ64627.1 (Poly-gamma-glutamate biosynthesis protein); KIQ64643.1 (Hypothetical protein); KIQ64644.1 (Hypothetical protein); KIQ64645.1 (Integrase); KIQ64646.1 (Hypothetical protein); KIQ64651.1 (Phosphoribosyl transferase); KIQ64845.1 (Hypothetical protein); KIQ65551.1 (Phosphoribosyl transferase) -> Mixed, incl. Bacterial archaeo-eukaryotic release factor family 2, and Phosphoribosyl transferase domain
KIQ64372.1 (Fis family transcriptional regulator); KIQ64626.1 (Hypothetical protein); KIQ64643.1 (Hypothetical protein); KIQ64644.1 (Hypothetical protein); KIQ64645.1 (Integrase); KIQ64646.1 (Hypothetical protein) -> Mixed, incl. Bacterial archaeo-eukaryotic release factor family 2, and RNA ligase activity
KIQ66320.1 (DNA glycosylase); KIQ64325.1 (DEAD/DEAH box helicase); KIQ64985.1 (DNA lyase); coaE (dephospho-CoA kinase); mutM (formamidopyrimidine-DNA glycosylase) -> MutM-like, N-terminal, and Coenzyme A biosynthesis
KIQ66372.1 (Hypothetical protein); KIQ66392.1 (Hypothetical protein); KIQ66682.1 (Hypothetical protein); KIQ67122.1 (Hypothetical protein); KIQ64468.1 (Hypothetical protein); KIQ64931.1 (Cytochrome C biogenesis protein); KIQ64994.1 (Membrane protein); KIQ65178.1 (Hypothetical protein); KIQ65179.1 (Hypothetical protein); KIQ61663.1 (Hypothetical protein); KIQ61664.1 (Membrane protein); KIQ63861.1 (Hypothetical protein); KIQ63881.1 (ATPase); KIQ61788.1 (Membrane protein); KIQ61789.1 (Hypothetical protein); KIQ62301.1 (Hypothetical protein); KIQ63979.1 (Hypothetical protein); KIQ62302.1 (ATPase AAA); KIQ62303.1 (Lipoprotein); KIQ62304.1 (Hypothetical protein); KIQ62305.1 (Membrane protein); KIQ62306.1 (Hypothetical protein); KIQ62731.1 (Hypothetical protein); KIQ62732.1 (Cupin); KIQ63799.1 (Hypothetical protein) -> Mixed, incl. Pyridoxamine 5-phosphate oxidase, and ATPase, AAA-3
KIQ66372.1 (Hypothetical protein); KIQ66392.1 (Hypothetical protein); KIQ66682.1 (Hypothetical protein); KIQ67122.1 (Hypothetical protein); KIQ64931.1 (Cytochrome C biogenesis protein); KIQ64994.1 (Membrane protein); KIQ65178.1 (Hypothetical protein); KIQ65179.1 (Hypothetical protein); KIQ61663.1 (Hypothetical protein); KIQ61664.1 (Membrane protein); KIQ63861.1 (Hypothetical protein); KIQ62731.1 (Hypothetical protein); KIQ62732.1 (Cupin); KIQ63799.1 (Hypothetical protein) -> Mixed, incl. Pyridoxamine 5-phosphate oxidase, and Peptidase M23
KIQ66372.1 (Hypothetical protein); KIQ66392.1 (Hypothetical protein); KIQ66682.1 (Hypothetical protein); KIQ67122.1 (Hypothetical protein); KIQ65178.1 (Hypothetical protein); KIQ63799.1 (Hypothetical protein) -> Pyridoxamine 5-phosphate oxidase, and Peptidase M23
KIQ64468.1 (Hypothetical protein); KIQ63881.1 (ATPase); KIQ61788.1 (Membrane protein); KIQ61789.1 (Hypothetical protein); KIQ62301.1 (Hypothetical protein); KIQ63979.1 (Hypothetical protein); KIQ62302.1 (ATPase AAA); KIQ62303.1 (Lipoprotein); KIQ62304.1 (Hypothetical protein); KIQ62305.1 (Membrane protein); KIQ62306.1 (Hypothetical protein) -> Mixed, incl. ATPase, AAA-3, and Domain of unknown function DUF58
KIQ62301.1 (Hypothetical protein); KIQ63979.1 (Hypothetical protein); KIQ62302.1 (ATPase AAA); KIQ62303.1 (Lipoprotein); KIQ62305.1 (Membrane protein); KIQ62306.1 (Hypothetical protein) -> Mixed, incl. ATPase, AAA-3, and Domain of unknown function DUF58
KIQ66153.1 (Inosine-5'-monophosphate dehydrogenase); KIQ66154.1 (Hypothetical protein); KIQ67190.1 (Hypothetical protein); KIQ66279.1 (Hypoxic response protein 1); KIQ67238.1 (Hypothetical protein); KIQ66450.1 (Hypothetical protein); KIQ66515.1 (Hypothetical protein); KIQ66573.1 (DoxX family protein); KIQ66594.1 (Polysaccharide deacetylase); KIQ66595.1 (Ionic transporter y4hA); KIQ66992.1 (Magnesium ABC transporter ATPase); KIQ64443.1 (Endonuclease); KIQ64449.1 (Tellurium resistance protein TerC); KIQ64615.1 (Hypothetical protein); KIQ64639.1 (Hypothetical protein); KIQ64640.1 (Inosine-5'-monophosphate dehydrogenase); KIQ64641.1 (Hypothetical protein); KIQ64960.1 (Hypothetical protein); KIQ64962.1 (Membrane protein); KIQ65021.1 (Glycine/betaine ABC transporter substrate-binding protein); KIQ65022.1 (ABC transporter permease); KIQ65060.1 (CBS domain-containing protein); KIQ65435.1 (Hypothetical protein); KIQ65436.1 (UBP-type zinc finger protein); KIQ65544.1 (Hypothetical protein); KIQ61771.1 (Acetyltransferase); KIQ63877.1 (DNA-binding protein); KIQ61979.1 (Hypothetical protein); KIQ62094.1 (Hypothetical protein); KIQ62095.1 (Hypothetical protein); KIQ62096.1 (Peptidase M48); KIQ62183.1 (Sodium:proton antiporter); KIQ62354.1 (DoxX family protein); KIQ63239.1 (Hypothetical protein) -> Mixed, incl. CBS domain, and Antiporter activity
KIQ66153.1 (Inosine-5'-monophosphate dehydrogenase); KIQ66154.1 (Hypothetical protein); KIQ67190.1 (Hypothetical protein); KIQ66279.1 (Hypoxic response protein 1); KIQ67238.1 (Hypothetical protein); KIQ66450.1 (Hypothetical protein); KIQ66515.1 (Hypothetical protein); KIQ64615.1 (Hypothetical protein); KIQ64639.1 (Hypothetical protein); KIQ64640.1 (Inosine-5'-monophosphate dehydrogenase); KIQ64641.1 (Hypothetical protein); KIQ65021.1 (Glycine/betaine ABC transporter substrate-binding protein); KIQ65022.1 (ABC transporter permease); KIQ65060.1 (CBS domain-containing protein); KIQ65544.1 (Hypothetical protein); KIQ63239.1 (Hypothetical protein) -> Mixed, incl. BON domain, and Probable membrane protein MT1774/Rv1733c-like
KIQ67190.1 (Hypothetical protein); KIQ66279.1 (Hypoxic response protein 1); KIQ67238.1 (Hypothetical protein); KIQ66450.1 (Hypothetical protein); KIQ66515.1 (Hypothetical protein); KIQ64639.1 (Hypothetical protein); KIQ64640.1 (Inosine-5'-monophosphate dehydrogenase); KIQ64641.1 (Hypothetical protein); KIQ65060.1 (CBS domain-containing protein); KIQ65544.1 (Hypothetical protein) -> BON domain, and Probable membrane protein MT1774/Rv1733c-like
